Inositol phosphate metabolism - Aspergillus flavus
KEGG pathway afv00562
Organism: Aspergillus flavus (Eukaryotes > Fungi > Ascomycetes > Eurotiomycetes)
Genes are placed on KEGG's reference pathway by orthology. The organism may not use every step.
Class: Metabolism > Carbohydrate metabolism

Inositol phosphate metabolism, PI=> PIP2 => Ins(1,4,5)P3 => Ins(1,3,4,5)P4 (module M00130, partly present)
1) 1-Phosphatidyl-D-myo-inositol => 1-Phosphatidyl-1D-myo-inositol 4-phosphate. ATP + 1-Phosphatidyl-D-myo-inositol <=> ADP + 1-Phosphatidyl-1D-myo-inositol 4-phosphate (R03361, EC 2.7.1.67). Catalysed by phosphatidylinositol 4-kinase A: AFLA_005445; phosphatidylinositol 4-kinase type 2: AFLA_005977.
2) 1-Phosphatidyl-1D-myo-inositol 4-phosphate => 1-Phosphatidyl-D-myo-inositol 4,5-bisphosphate. ATP + 1-Phosphatidyl-1D-myo-inositol 4-phosphate <=> ADP + 1-Phosphatidyl-D-myo-inositol 4,5-bisphosphate (R03469, EC 2.7.1.68). Catalysed by 1-phosphatidylinositol-4-phosphate 5-kinase: AFLA_010574.
3) 1-Phosphatidyl-D-myo-inositol 4,5-bisphosphate => D-myo-Inositol 1,4,5-trisphosphate. 1-Phosphatidyl-D-myo-inositol 4,5-bisphosphate + H2O <=> D-myo-Inositol 1,4,5-trisphosphate + 1,2-Diacyl-sn-glycerol (R03435, EC 3.1.4.11). Catalysed by phosphatidylinositol phospholipase C, delta: AFLA_002276.
4) D-myo-Inositol 1,4,5-trisphosphate => 1D-myo-Inositol 1,3,4,5-tetrakisphosphate. Reaction R03433. No gene is listed for this step.

Further reactions
1D-myo-Inositol 3-phosphate => myo-Inositol. 1D-myo-Inositol 3-phosphate + H2O <=> myo-Inositol + Orthophosphate (R01187, EC 3.1.3.25). Catalysed by myo-inositol-1(or 4)-monophosphatase: AFLA_008749, AFLA_009123.
1D-myo-Inositol 1,3,4,6-tetrakisphosphate => 1D-myo-Inositol 1,3,4,5,6-pentakisphosphate. ATP + 1D-myo-Inositol 1,3,4,6-tetrakisphosphate <=> ADP + 1D-myo-Inositol 1,3,4,5,6-pentakisphosphate (R03478, EC 2.7.1.140). Catalysed by inositol-polyphosphate multikinase: AFLA_005605.
1D-myo-Inositol 1,3,4,5,6-pentakisphosphate => Phytic acid. Phytic acid + ADP <=> 1D-myo-Inositol 1,3,4,5,6-pentakisphosphate + ATP (R05202, EC 2.7.1.158). Catalysed by inositol-pentakisphosphate 2-kinase: AFLA_000432.
1-Phosphatidyl-D-myo-inositol => Inositol 1-phosphate. 1-Phosphatidyl-D-myo-inositol + H2O <=> Inositol 1-phosphate + 1,2-Diacyl-sn-glycerol (R03332, EC 3.1.4.11, 3.1.4.3, 4.6.1.13). Catalysed by phospholipase C: AFLA_003925, AFLA_013447; 1-phosphatidylinositol phosphodiesterase: AFLA_000659; phosphatidylinositol phospholipase C, delta: AFLA_002276.
Inositol 1-phosphate => myo-Inositol. Inositol 1-phosphate + H2O <=> myo-Inositol + Orthophosphate (R01185, EC 3.1.3.25). Catalysed by myo-inositol-1(or 4)-monophosphatase: AFLA_008749, AFLA_009123.
myo-Inositol <=> 2,4,6/3,5-Pentahydroxycyclohexanone. myo-Inositol + NAD+ <=> 2,4,6/3,5-Pentahydroxycyclohexanone + NADH + H+ (R01183, EC 1.1.1.18). Catalysed by myo-inositol 2-dehydrogenase / D-chiro-inositol 1-dehydrogenase: AFLA_008015, AFLA_009228.
3-Oxopropanoate => Acetyl-CoA. 3-Oxopropanoate + CoA + NAD+ <=> Acetyl-CoA + CO2 + NADH + H+ (R00705, EC 1.2.1.18, 1.2.1.27). Catalysed by malonate-semialdehyde dehydrogenase (acetylating) / methylmalonate-semialdehyde dehydrogenase: AFLA_011043.
3-Oxopropanoate => Acetyl-CoA. 3-Oxopropanoate + CoA + NADP+ <=> Acetyl-CoA + CO2 + NADPH + H+ (R00706, EC 1.2.1.18). Catalysed by malonate-semialdehyde dehydrogenase (acetylating) / methylmalonate-semialdehyde dehydrogenase: AFLA_011043.
Glycerone phosphate => D-Glyceraldehyde 3-phosphate. D-Glyceraldehyde 3-phosphate <=> Glycerone phosphate (R01015, EC 5.3.1.1). Catalysed by triosephosphate isomerase (TIM): AFLA_005736, AFLA_009700.
myo-Inositol => D-Glucuronate. myo-Inositol + Oxygen <=> D-Glucuronate + H2O (R01184, EC 1.13.99.1). Catalysed by inositol oxygenase: AFLA_008016.
myo-Inositol => 1-Phosphatidyl-D-myo-inositol. CDP-diacylglycerol + myo-Inositol <=> CMP + 1-Phosphatidyl-D-myo-inositol (R01802, EC 2.7.8.11). Catalysed by CDP-diacylglycerol--inositol 3-phosphatidyltransferase: AFLA_000655, AFLA_003953.
1-Phosphatidyl-D-myo-inositol => 1-Phosphatidyl-1D-myo-inositol 3-phosphate. ATP + 1-Phosphatidyl-D-myo-inositol <=> ADP + 1-Phosphatidyl-1D-myo-inositol 3-phosphate (R03362, EC 2.7.1.137). Catalysed by phosphatidylinositol 3-kinase: AFLA_010233.
1-Phosphatidyl-D-myo-inositol 4,5-bisphosphate => 1-Phosphatidyl-1D-myo-inositol 4-phosphate. 1-Phosphatidyl-D-myo-inositol 4,5-bisphosphate + H2O <=> 1-Phosphatidyl-1D-myo-inositol 4-phosphate + Orthophosphate (R04404, EC 3.1.3.36). Catalysed by inositol polyphosphate 5-phosphatase INPP5B/F: AFLA_005215; synaptojanin: AFLA_005438.
1-Phosphatidyl-1D-myo-inositol 3-phosphate => 1-Phosphatidyl-1D-myo-inositol 3,5-bisphosphate. ATP + 1-Phosphatidyl-1D-myo-inositol 3-phosphate <=> ADP + 1-Phosphatidyl-1D-myo-inositol 3,5-bisphosphate (R05802, EC 2.7.1.150). Catalysed by 1-phosphatidylinositol-3-phosphate 5-kinase: AFLA_004384.
1-Phosphatidyl-1D-myo-inositol 3,5-bisphosphate => 1-Phosphatidyl-1D-myo-inositol 5-phosphate. 1-Phosphatidyl-1D-myo-inositol 3,5-bisphosphate + H2O <=> 1-Phosphatidyl-1D-myo-inositol 5-phosphate + Orthophosphate (R10928, EC 3.1.3.95). Catalysed by myotubularin-related protein 6/7/8: AFLA_010978.
Phosphatidylinositol-3,4,5-trisphosphate => 1-Phosphatidyl-1D-myo-inositol 3,4-bisphosphate. Phosphatidylinositol-3,4,5-trisphosphate + H2O <=> 1-Phosphatidyl-1D-myo-inositol 3,4-bisphosphate + Orthophosphate (R09827, EC 3.1.3.36). Catalysed by inositol polyphosphate 5-phosphatase INPP5B/F: AFLA_005215; synaptojanin: AFLA_005438.
1-Phosphatidyl-1D-myo-inositol 3,5-bisphosphate => 1-Phosphatidyl-1D-myo-inositol 3-phosphate. 1-Phosphatidyl-1D-myo-inositol 3,5-bisphosphate + H2O <=> 1-Phosphatidyl-1D-myo-inositol 3-phosphate + Orthophosphate (R12124, EC 3.1.3.-). Catalysed by phosphatidylinositol 3,5-bisphosphate 5-phosphatase: AFLA_011612.
1-Phosphatidyl-1D-myo-inositol 4-phosphate => 1-Phosphatidyl-D-myo-inositol. 1-Phosphatidyl-1D-myo-inositol 4-phosphate + H2O <=> 1-Phosphatidyl-D-myo-inositol + Orthophosphate (R11680, EC 3.1.3.-). Catalysed by phosphatidylinositol 4-phosphatase: AFLA_007110.
myo-Inositol 4-phosphate => myo-Inositol. myo-Inositol 4-phosphate + H2O <=> myo-Inositol + Orthophosphate (R01186, EC 3.1.3.25). Catalysed by myo-inositol-1(or 4)-monophosphatase: AFLA_008749, AFLA_009123.
D-myo-Inositol 1,4,5-trisphosphate => 1D-myo-Inositol 1,4,5,6-tetrakisphosphate. ATP + D-myo-Inositol 1,4,5-trisphosphate <=> ADP + 1D-myo-Inositol 1,4,5,6-tetrakisphosphate (R05800, EC 2.7.1.151). Catalysed by inositol-polyphosphate multikinase: AFLA_005605.
1D-myo-Inositol 1,4,5,6-tetrakisphosphate => 1D-myo-Inositol 1,3,4,5,6-pentakisphosphate. ATP + 1D-myo-Inositol 1,4,5,6-tetrakisphosphate <=> ADP + 1D-myo-Inositol 1,3,4,5,6-pentakisphosphate (R05801, EC 2.7.1.151). Catalysed by inositol-polyphosphate multikinase: AFLA_005605.
Phytic acid => 1-Diphosinositol pentakisphosphate. ATP + Phytic acid <=> ADP + 1-Diphosinositol pentakisphosphate (R05799, EC 2.7.4.24). Catalysed by inositol-hexakisphosphate/diphosphoinositol-pentakisphosphate 1-kinase: AFLA_009121.
1-Diphosinositol pentakisphosphate => 1D-myo-Inositol 1,5-bis(diphosphate) 2,3,4,6-tetrakisphosphate. ATP + 1-Diphosinositol pentakisphosphate <=> ADP + 1D-myo-Inositol 1,5-bis(diphosphate) 2,3,4,6-tetrakisphosphate (R10548, EC 2.7.4.21). Catalysed by inositol-hexakisphosphate 5-kinase: AFLA_009675.
Phytic acid => 5-PP-InsP5. ATP + Phytic acid <=> ADP + 5-PP-InsP5 (R09087, EC 2.7.4.21). Catalysed by inositol-hexakisphosphate 5-kinase: AFLA_009675.
5-PP-InsP5 => 1D-myo-Inositol 1,5-bis(diphosphate) 2,3,4,6-tetrakisphosphate. ATP + 5-PP-InsP5 <=> ADP + 1D-myo-Inositol 1,5-bis(diphosphate) 2,3,4,6-tetrakisphosphate (R08964, EC 2.7.4.24). Catalysed by inositol-hexakisphosphate/diphosphoinositol-pentakisphosphate 1-kinase: AFLA_009121.
D-Glucose 6-phosphate <=> 1D-myo-Inositol 3-phosphate (R07324, EC 5.5.1.4). Catalysed by myo-inositol-1-phosphate synthase: AFLA_004868.
1D-chiro-Inositol <=> 1-Keto-D-chiro-inositol. 1D-chiro-Inositol + NAD+ <=> 1-Keto-D-chiro-inositol + NADH + H+ (R09951, EC 1.1.1.369). Catalysed by myo-inositol 2-dehydrogenase / D-chiro-inositol 1-dehydrogenase: AFLA_008015, AFLA_009228.
